Organism: Campylobacter rectus RM3267. Proteins placed by automatic annotation (unreviewed entries).

Sub-pathway: AMP from IMP
Step 1 of 2: adenylosuccinate synthase (EC 6.3.4.4). Genes: purA (CAMRE0001_0760, B9CZR8)
  IMP + L-aspartate + GTP = N(6)-(1,2-dicarboxyethyl)-AMP + GDP + phosphate + 2 H(+) [RHEA:15753]
Step 2 of 2: adenylosuccinate lyase (EC 4.3.2.2). Genes: purB (CAMRE0001_0273, B9CY69)
  N(6)-(1,2-dicarboxyethyl)-AMP = fumarate + AMP [RHEA:16853]
  (2S)-2-[5-amino-1-(5-phospho-beta-D-ribosyl)imidazole-4-carboxamido]succinate = 5-amino-1-(5-phospho-beta-D-ribosyl)imidazole-4-carboxamide + fumarate [RHEA:23920]

Pathway: AMP biosynthesis via de novo pathway (purine metabolism) in Campylobacter rectus RM3267.
